One subsystem of EMBL GEMs Solitalea canadensis DSM 3403, a genome-scale metabolic model of Solitalea canadensis DSM 3403: 24 reactions and 36 genes.
The model file names no subsystems; reactions are grouped by the subsystem or pathway that their identifiers have in BiGG, VMH, KEGG or MetaCyc, so a group may be only a fragment of its pathway.

- ATP [cytosol] + H2O [cytosol] + Calcium [extracellular space] => ADP [cytosol] + Calcium [cytosol] + H+ [cytosol] + Phosphate [cytosol]. Calcium transport via ABC system (EC 3.6.3.8), encoded by WP_014680579.1.
- Ubiquinone-8 [cytosol] + D-Glucose [periplasm] + H2O [periplasm] => Ubiquinol-8 [cytosol] + D-Gluconate [periplasm] + H+ [periplasm]. Glucose dehydrogenase (ubiquinone-8 as acceptor) (periplasm), encoded by WP_014682317.1.
- L-Lactate + Ubiquinone-8 => Pyruvate + Ubiquinol-8 in the cytosol. L-Lactate dehydrogenase (ubiquinone) (EC 1.1.2.3), encoded by WP_014680324.1 and WP_014681479.1 and WP_014682323.1.
- L-Lactate + Menaquinone 8 => Menaquinol 8 + Pyruvate in the cytosol. L-Lactate dehydrogenase (menaquinone) (EC 1.1.2.3), encoded by WP_014680324.1 and WP_014681479.1 and WP_014682323.1.
- H+ + Menaquinone 8 + NADH => Menaquinol 8 + NAD+ in the cytosol. NADH dehydrogenase (menaquinone-8 & 0 protons), encoded by WP_014680567.1.
- 4 H+ [cytosol] + NADH [cytosol] + Ubiquinone-8 [cytosol] => NAD+ [cytosol] + Ubiquinol-8 [cytosol] + 3 H+ [extracellular space]. NADH dehydrogenase (ubiquinone-8 & 3 protons) (EC 1.6.5.3), encoded by WP_014681337.1 and WP_014681338.1 and WP_014681341.1 and WP_014681342.1 and WP_014681343.1 and WP_014681344.1 and WP_014681345.1 and WP_014681346.1 and WP_014681348.1 and WP_014681349.1 and WP_014681350.1 and WP_014681351.1 and WP_042479931.1.
- 4 H+ [cytosol] + NADH [cytosol] + Ubiquinone-8 [cytosol] => NAD+ [cytosol] + Ubiquinol-8 [cytosol] + 3 H+ [periplasm]. NADH dehydrogenase (ubiquinone-8 & 3 protons) (periplasm) (EC 1.6.5.3), encoded by WP_014681337.1 and WP_014681338.1 and WP_014681341.1 and WP_014681342.1 and WP_014681343.1 and WP_014681344.1 and WP_014681345.1 and WP_014681346.1 and WP_014681348.1 and WP_014681349.1 and WP_014681350.1 and WP_014681351.1 and WP_042479931.1.
- 4 H+ [cytosol] + Menaquinone 8 [cytosol] + NADH [cytosol] => Menaquinol 8 [cytosol] + NAD+ [cytosol] + 3 H+ [periplasm]. NADH dehydrogenase (menaquinone-8 & 3 protons) (periplasm) (EC 1.6.5.3), encoded by WP_014681337.1 and WP_014681338.1 and WP_014681341.1 and WP_014681342.1 and WP_014681343.1 and WP_014681344.1 and WP_014681345.1 and WP_014681346.1 and WP_014681348.1 and WP_014681349.1 and WP_014681350.1 and WP_014681351.1 and WP_042479931.1.
- H+ + NADH + Ubiquinone-8 => NAD+ + Ubiquinol-8 in the cytosol. NADH dehydrogenase (ubiquinone-8 ), encoded by WP_014680567.1.
- 3 H+ [cytosol] + Menaquinone 8 [cytosol] + NADH [cytosol] => Menaquinol 8 [cytosol] + NAD+ [cytosol] + 2 H+ [extracellular space]. NADH dehydrogenase (menaquinone-8 & 2 protons) (EC 1.6.5.3), encoded by WP_014681337.1 and WP_014681338.1 and WP_014681341.1 and WP_014681342.1 and WP_014681343.1 and WP_014681344.1 and WP_014681345.1 and WP_014681346.1 and WP_014681348.1 and WP_014681349.1 and WP_014681350.1 and WP_014681351.1 and WP_042479931.1.
- H+ + NADPH + Ubiquinone-8 => NADP+ + Ubiquinol-8 in the cytosol. NADPH Quinone Reductase (Ubiquinone-8), encoded by WP_014678994.1 or WP_014681807.1.
- H+ + Menaquinone 8 + NADPH => Menaquinol 8 + NADP+ in the cytosol. NADPH Quinone Reductase (Menaquinone-8), encoded by WP_014681807.1.
- NAD+ + NADPH => NADH + NADP+ in the cytosol. NAD transhydrogenase (EC 1.6.1.3), encoded by (WP_014681421.1 and WP_042479959.1) or (WP_014681420.1 and WP_014681421.1 and WP_042479959.1).
- 5 H+ + 3 NADH + Nitrite => 2 H2O + 3 NAD+ + Ammonium in the cytosol. Nitrite Reductase (NADH) (EC 1.7.1.4), encoded by WP_014680272.1 and WP_014680273.1.
- H+ + NADPH + Ubiquinone => NADP+ + Ubiquinol in the cytosol. QRr, encoded by WP_014680652.1.
- NADH [cytosol] + NADP+ [cytosol] + 2 H+ [extracellular space] => 2 H+ [cytosol] + NAD+ [cytosol] + NADPH [cytosol]. NAD(P) transhydrogenase (EC 1.6.1.1), encoded by WP_014681421.1 and WP_042479959.1.
- NADH [cytosol] + NADP+ [cytosol] + 2 H+ [periplasm] => 2 H+ [cytosol] + NAD+ [cytosol] + NADPH [cytosol]. NAD(P) transhydrogenase (periplasm) (EC 1.6.1.1), encoded by WP_014681421.1 and WP_042479959.1.
- H+ + NADPH + Oxidized thioredoxin => NADP+ + Reduced thioredoxin in the cytosol. Thioredoxin reductase (NADPH) (EC 1.8.1.9), encoded by WP_014679565.1 or WP_014679810.1 or WP_014681646.1 or WP_014682015.1 or WP_014682649.1 or (WP_014678609.1 and WP_014679565.1) or (WP_014678884.1 and WP_014679565.1) or (WP_014679565.1 and WP_014679810.1) or (WP_014679565.1 and WP_014681647.1) or (WP_014679565.1 and WP_052308536.1).
- 2-Demethylmenaquinone 8 [cytosol] + 4 H+ [cytosol] + NADH [cytosol] => 2-Demethylmenaquinol 8 [cytosol] + NAD+ [cytosol] + 3 H+ [periplasm]. NADH dehydrogenase (demethylmenaquinone-8 & 3 protons) (periplasm) (EC 1.6.5.3), encoded by WP_014681337.1 and WP_014681338.1 and WP_014681341.1 and WP_014681342.1 and WP_014681343.1 and WP_014681344.1 and WP_014681345.1 and WP_014681346.1 and WP_014681348.1 and WP_014681349.1 and WP_014681350.1 and WP_014681351.1 and WP_042479931.1.
- 2-Demethylmenaquinol 8 [cytosol] + H+ [extracellular space] + Trimethylamine N-oxide [extracellular space] => 2-Demethylmenaquinone 8 [cytosol] + H2O [extracellular space] + Trimethylamine [extracellular space]. Trimethylamine N-oxide reductase (demethylmenaquinol 8), no gene assigned.
- 2-Demethylmenaquinone 8 [cytosol] + 3.8 H+ [cytosol] + NADH [cytosol] => 2-Demethylmenaquinol 8 [cytosol] + NAD+ [cytosol] + 2.8 H+ [extracellular space]. NADH dehydrogenase (demethylmenaquinone-8 & 2.8 protons) (EC 1.6.5.3), encoded by WP_014681337.1 and WP_014681338.1 and WP_014681341.1 and WP_014681342.1 and WP_014681343.1 and WP_014681344.1 and WP_014681345.1 and WP_014681346.1 and WP_014681348.1 and WP_014681349.1 and WP_014681350.1 and WP_014681351.1 and WP_042479931.1.
- 2-Demethylmenaquinol 8 [cytosol] + 2 H+ [periplasm] + Thiosulfate [periplasm] => 2-Demethylmenaquinone 8 [cytosol] + 2 H+ [cytosol] + Hydrogen sulfide [periplasm] + Sulfite [periplasm]. Thiosulfate Dehydrogenase Demethylmenaquinol 8  periplasm, no gene assigned.
- 2-Demethylmenaquinone 8 + H+ + NADH => 2-Demethylmenaquinol 8 + NAD+ in the cytosol. NADH dehydrogenase (demethylmenaquinone-8 & 0 protons), encoded by WP_014680567.1.
- 2-Demethylmenaquinone 8 + H+ + NADPH => 2-Demethylmenaquinol 8 + NADP+ in the cytosol. NADPH Quinone Reductase (2-Demethylmenaquinone-8), encoded by WP_014681807.1.

Genes: WP_014680579.1, WP_014682317.1, WP_014680324.1, WP_014681479.1, WP_014682323.1, WP_014680567.1, WP_014681337.1, WP_014681338.1, WP_014681341.1, WP_014681342.1, WP_014681343.1, WP_014681344.1, WP_014681345.1, WP_014681346.1, WP_014681348.1, WP_014681349.1, WP_014681350.1, WP_014681351.1, WP_042479931.1, WP_014678994.1, WP_014681807.1, WP_014681421.1, WP_042479959.1, WP_014681420.1, WP_014680272.1, WP_014680273.1, WP_014680652.1, WP_014679565.1, WP_014679810.1, WP_014681646.1, WP_014682015.1, WP_014682649.1, WP_014678609.1, WP_014678884.1, WP_014681647.1, WP_052308536.1

Subsystem: Oxidative Phosphorylation